Notch signaling pathway - Drosophila willistoni
KEGG pathway dwi04330
Organism: Drosophila willistoni (Eukaryotes > Animals > Insects > Diptera)
Genes are placed on KEGG's reference pathway by orthology. The organism may not use every step.
Class: Environmental Information Processing > Signal transduction

The Notch signaling pathway is an evolutionarily conserved, intercellular signaling mechanism essential for proper embryonic development in all metazoan organisms in the Animal kingdom. The Notch proteins (Notch1-Notch4 in vertebrates) are single-pass receptors that are activated by the Delta (or Delta-like) and Jagged/Serrate families of membrane-bound ligands. They are transported to the plasma membrane as cleaved, but otherwise intact polypeptides. Interaction with ligand leads to two additional proteolytic cleavages that liberate the Notch intracellular domain (NICD) from the plasma membrane. The NICD translocates to the nucleus, where it forms a complex with the DNA binding protein CSL, displacing a histone deacetylase (HDAc)-co-repressor (CoR) complex from CSL. Components of an activation complex, such as MAML1 and histone acetyltransferases (HATs), are recruited to the NICD-CSL complex, leading to the transcriptional activation of Notch target genes.

## Interactions and regulation (reference wiring, genes placed by orthology)
Key: -> activation, -| inhibition, => induced expression, =| repressed expression, --- binding, -+- dissociation, ..> indirect effect, -/- lost interaction, ... state change.
Delta -> N
N -> dx
N is linked to Su(H) via Notch intracellular domain
Su(H) --- Bx42
Su(H) => Hey
Ser -> N (inhibition)
Tace -> N
numb -| N
the complex of aph-1 + Psn + pen-2 + Nct -> N
the complex of nej/Gcn5 + mam -> Su(H)
dsh -| N
spen -| Su(H)
the complex of HDAC1 + CtBP + H -| Su(H)
the complex of HDAC1 + gro + H -| Su(H)
the complex of HDAC1 + 6645676 [CIR] -| Su(H)
Atx-1 -| Su(H)

## Genes
Delta (6651668): neurogenic locus protein delta [K06051]
Ser (6647176): protein serrate [K06052]
N (6653066): neurogenic locus Notch protein [K02599]
Su(H) (6643514): suppressor of hairless protein isoform X1 [K06053]
Hey (6640013): hairy/enhancer-of-split related with YRPW motif protein [K09091]
dsh (6648635): segment polarity protein dishevelled [K02353]
numb (6643793): protein numb isoform X1 [K06057]
dx (6641199): protein deltex [K06058; EC 2.3.2.27]
Tace (6650344): ADAM 17-like protease isoform X1 [K06059; EC 3.4.24.86]
Psn (6646376): presenilin homolog isoform X2 [K04505; EC 3.4.23.-]
pen-2 (6652493): gamma-secretase subunit pen-2 [K06170]
Nct (6649797): nicastrin isoform X1 [K06171]
aph-1 (6644130): gamma-secretase subunit Aph-1 [K06172]
mam (6643228): neurogenic protein mastermind isoform X1 [K06061]
nej (6649171): histone acetyltransferase p300 [K04498; EC 2.3.1.48]
Gcn5 (6645110): histone acetyltransferase KAT2A [K06062; EC 2.3.1.48]
Bx42 (6653058): puff-specific protein Bx42 [K06063]
H (6649491): protein hairless [K06064]
CtBP (6647659): C-terminal-binding protein isoform X5 [K04496; EC 1.1.1.428]
gro (6650555): protein groucho [K04497]
6645676: corepressor interacting with RBPJ 1 [K06066]
spen (6641627): protein split ends [K25100]
HDAC1 (6638627): histone deacetylase HDAC1 [K06067; EC 3.5.1.98]
Atx-1 (6644604): ataxin-1-like isoform X2 [K23616]
